Polypeptide chain elongation in Paracidovorax valerianellae

Class: Protein biosynthesis. Proteins placed by automatic annotation (unreviewed entries).

Other members. Genes: efp (SAMN05192589_110142, A0A1G6YRJ8)
